Lipid metabolism > lipid degradation > glycerol metabolism > NAD-dependent glycerol-3-phosphate dehydrogenase
Selaginella moellendorffii, MapMan bin assignment (PLAZA 5.0)

Identifier: 5.7.4.3
Parent bin: Lipid metabolism > lipid degradation > glycerol metabolism

Genes assigned to this bin (1):
- SMO144G0071
